# Acarbose and validamycin biosynthesis - Dermacoccus sp. PAMC28757
KEGG pathway derm00525
Organism: Dermacoccus sp. PAMC28757 (Prokaryotes > Bacteria > Actinomycetota > Dermacoccus)
Genes are placed on KEGG's reference pathway by orthology. The organism may not use every step.
Class: Metabolism > Biosynthesis of other secondary metabolites

Reactions
- D-Glucose 1-phosphate => dTDP-glucose. dTTP + D-Glucose 1-phosphate <=> Diphosphate + dTDP-glucose (R02328, EC 2.7.7.24). Catalysed by glucose-1-phosphate thymidylyltransferase: rfbA (H7F30_07390).
- dTDP-glucose => dTDP-4-oxo-6-deoxy-D-glucose. dTDP-glucose <=> dTDP-4-oxo-6-deoxy-D-glucose + H2O (R06513, EC 4.2.1.46). Catalysed by dTDP-glucose 4,6-dehydratase: rfbB (H7F30_07385), H7F30_10215.
